# Base excision repair - Devosia oryziradicis
KEGG pathway doy03410
Organism: Devosia oryziradicis (Prokaryotes > Bacteria > Alphaproteobacteria > Devosia)
Genes are placed on KEGG's reference pathway by orthology. The organism may not use every step.
Class: Genetic Information Processing > Replication and repair

Base excision repair (BER) is the predominant DNA damage repair pathway for the processing of small base lesions, derived from oxidation and alkylation damages. BER is normally defined as DNA repair initiated by lesion-specific DNA glycosylases and completed by either of the two sub-pathways: short-patch BER where only one nucleotide is replaced and long-patch BER where 2-13 nucleotides are replaced. Each sub-pathway of BER relies on the formation of protein complexes that assemble at the site of the DNA lesion and facilitate repair in a coordinated fashion. This process of complex formation appears to provide an increase in specificity and efficiency to the BER pathway, thereby facilitating the maintenance of genome integrity by preventing the accumulation of highly toxic repair intermediates.

## Genes
nth (JI749_02750): endonuclease III [K10773; EC 3.2.2.-, 4.2.99.18]
JI749_15915: A/G-specific adenine glycosylase [K03575; EC 3.2.2.31]
JI749_00240: DNA-3-methyladenine glycosylase [K03652; EC 3.2.2.21]
mutM (JI749_02035): bifunctional DNA-formamidopyrimidine glycosylase/DNA-(apurinic or apyrimidinic site) lyase [K10563; EC 3.2.2.23, 4.2.99.18]
JI749_04425: DNA-3-methyladenine glycosylase 2 family protein [K01247; EC 3.2.2.21]
JI749_16425: DNA-3-methyladenine glycosylase I [K01246; EC 3.2.2.20]
JI749_06495: UdgX family uracil-DNA binding protein [K21929; EC 3.2.2.27]
JI749_15835: uracil-DNA glycosylase [K21929; EC 3.2.2.27]
JI749_02950: exodeoxyribonuclease III [K01142; EC 3.1.11.2]
xth (JI749_03855): exodeoxyribonuclease III [K01142; EC 3.1.11.2]
xth (JI749_12865): exodeoxyribonuclease III [K01142; EC 3.1.11.2]
polA (JI749_00870): DNA polymerase I [K02335; EC 2.7.7.7]
recJ (JI749_13175): single-stranded-DNA-specific exonuclease RecJ [K07462; EC 3.1.-.-]
ligA (JI749_08965): NAD-dependent DNA ligase LigA [K01972; EC 6.5.1.2]
